LPS lipid A biosynthesis in Blastochloris tepida

Class: Bacterial outer membrane biogenesis. Proteins placed by automatic annotation (unreviewed entries).

Member: glucosamine-1-phosphate N-acetyltransferase (EC 2.3.1.157); UDP-N-acetylglucosamine diphosphorylase (EC 2.7.7.23). Genes: glmU (BLTE_09560, A0A348FY88)
  alpha-D-glucosamine 1-phosphate + acetyl-CoA = N-acetyl-alpha-D-glucosamine 1-phosphate + CoA + H(+) [RHEA:13725]
  N-acetyl-alpha-D-glucosamine 1-phosphate + UTP + H(+) = UDP-N-acetyl-alpha-D-glucosamine + diphosphate [RHEA:13509]
Member: UDP-3-O-(3-hydroxymyristoyl)glucosamine N-acyltransferase (EC 2.3.1.191). Genes: lpxD (BLTE_09420, A0A348FY74)
  a UDP-3-O-[(3R)-3-hydroxyacyl]-alpha-D-glucosamine + a (3R)-hydroxyacyl-[ACP] = a UDP-2-N,3-O-bis[(3R)-3-hydroxyacyl]-alpha-D-glucosamine + holo-[ACP] + H(+) [RHEA:53836]
